Solute transport > carrier-mediated transport > ZIP family > metal cation transporter (ZTP)
Brassica napus, MapMan bin assignment (PLAZA 5.0)

Identifier: 24.2.11.4
Parent bin: Solute transport > carrier-mediated transport > ZIP family

Genes assigned to this bin (2):
- A05p27840
- C05p43180
